NAD biosynthesis in Halosimplex rubrum R27

Genome GCF_013415885.1 (Euryarchaeota); 7 of 9 orthologous groups present.

- NadB, Aspartate oxidase (COG0029; EC 1.4.3.16): HZS55_RS01160 (WP_179909942.1, 539 aa)
  L-aspartate + O2 = iminosuccinate + H2O2
- NadA, Quinolinate synthase (COG0379; EC 2.5.1.72): HZS55_RS01165 (WP_179909943.1, 374 aa)
  iminosuccinate + dihydroxyacetone phosphate = quinolinate + phosphate + 2 H2O + H(+)
- NadC, Nicotinate-nucleotide pyrophosphorylase (COG0157; EC 2.4.2.19): HZS55_RS01155 (WP_179909941.1, 292 aa)
  nicotinate beta-D-ribonucleotide + CO2 + diphosphate = quinolinate + 5-phospho-alpha-D-ribose 1-diphosphate + 2 H(+)
- PncB, Nicotinate phosphoribosyltransferase (COG1488; EC 6.3.4.21): HZS55_RS21110 (WP_179909505.1, 390 aa)
  5-phospho-alpha-D-ribose 1-diphosphate + nicotinate + ATP + H2O = nicotinate beta-D-ribonucleotide + ADP + phosphate + diphosphate
- NadE, NAD+ synthase (COG0171; EC 6.3.1.5): HZS55_RS05040 (WP_179910643.1, 302 aa), HZS55_RS08325 (WP_246308391.1, 282 aa), HZS55_RS22345 (WP_179909729.1, 277 aa)
  deamido-NAD(+) + NH4(+) + ATP = AMP + diphosphate + NAD(+) + H(+)
- NadR, Nicotinamide mononucleotide adenylyltransferase (COG1056; EC 2.7.7.1): HZS55_RS08520 (WP_179911261.1, 179 aa)
  beta-nicotinamide D-ribonucleotide + ATP + H(+) = diphosphate + NAD(+)
- PncC, Nicotinamide mononucleotide deamidase (COG1546; EC 3.5.1.42): HZS55_RS01015 (WP_179909915.1, 173 aa)
  beta-nicotinamide D-ribonucleotide + H2O = nicotinate beta-D-ribonucleotide + NH4(+)
Not found in this genome: NadD (COG1057), NadR3 (COG3172)
